Nitrogen metabolism in Trichoderma parareesei

Class: Energy metabolism. Proteins placed by automatic annotation (unreviewed entries).

Member: glutamate synthase (NADH) (EC 1.4.1.14). Genes: A9Z42_0061070 (A0A2H3A294)
  2 L-glutamate + NAD(+) = L-glutamine + 2-oxoglutarate + NADH + H(+) [RHEA:13753]
